Peptidoglycan biosynthesis in Corynebacterium heidelbergense

Class: Cell wall biogenesis. Proteins placed by automatic annotation (unreviewed entries).

Member: D-alanine--D-alanine ligase (EC 6.3.2.4). Genes: ddl (DLJ54_08725, A0A364V414)
  2 D-alanine + ATP = D-alanyl-D-alanine + ADP + phosphate + H(+) [RHEA:11224]
Member: UDP-N-acetylmuramate dehydrogenase (EC 1.3.1.98). Genes: murB (DLJ54_01040, A0A364V8K2)
  UDP-N-acetyl-alpha-D-muramate + NADP(+) = UDP-N-acetyl-3-O-(1-carboxyvinyl)-alpha-D-glucosamine + NADPH + H(+) [RHEA:12248]
Member: glutamate racemase (EC 5.1.1.3). Genes: murI (DLJ54_02240, A0A364V7P4)
  L-glutamate = D-glutamate [RHEA:12813]
Member: UDP-N-acetylmuramoyl-L-alanine--D-glutamate ligase (EC 6.3.2.9). Genes: murD (DLJ54_04100, A0A364V6I8)
  UDP-N-acetyl-alpha-D-muramoyl-L-alanine + D-glutamate + ATP = UDP-N-acetyl-alpha-D-muramoyl-L-alanyl-D-glutamate + ADP + phosphate + H(+) [RHEA:16429]
Member: UDP-N-acetylglucosamine 1-carboxyvinyltransferase (EC 2.5.1.7). Genes: murA (DLJ54_09860, A0A364V3E6)
  phosphoenolpyruvate + UDP-N-acetyl-alpha-D-glucosamine = UDP-N-acetyl-3-O-(1-carboxyvinyl)-alpha-D-glucosamine + phosphate [RHEA:18681]
Member: UDP-N-acetylmuramate--L-alanine ligase (EC 6.3.2.8). Genes: murC (DLJ54_04115, A0A364V6I9)
  UDP-N-acetyl-alpha-D-muramate + L-alanine + ATP = UDP-N-acetyl-alpha-D-muramoyl-L-alanine + ADP + phosphate + H(+) [RHEA:23372]
Member: UDP-N-acetylmuramoyl-L-alanyl-D-glutamate--2,6-diaminopimelate ligase (EC 6.3.2.13). Genes: murE (DLJ54_04085, A0A364V6K2)
  UDP-N-acetyl-alpha-D-muramoyl-L-alanyl-D-glutamate + meso-2,6-diaminopimelate + ATP = UDP-N-acetyl-alpha-D-muramoyl-L-alanyl-gamma-D-glutamyl-meso-2,6-diaminopimelate + ADP + phosphate + H(+) [RHEA:23676]
Member: UDP-N-acetylmuramoyl-tripeptide--D-alanyl-D-alanine ligase (EC 6.3.2.10). Genes: murF (DLJ54_04090, A0A364V6H5)
  D-alanyl-D-alanine + UDP-N-acetyl-alpha-D-muramoyl-L-alanyl-gamma-D-glutamyl-meso-2,6-diaminopimelate + ATP = UDP-N-acetyl-alpha-D-muramoyl-L-alanyl-gamma-D-glutamyl-meso-2,6-diaminopimeloyl-D-alanyl-D-alanine + ADP + phosphate + H(+) [RHEA:28374]
Member: phospho-N-acetylmuramoyl-pentapeptide-transferase (EC 2.7.8.13). Genes: mraY (DLJ54_04095, A0A364V6L6)
  UDP-N-acetyl-alpha-D-muramoyl-L-alanyl-gamma-D-glutamyl-meso-2,6-diaminopimeloyl-D-alanyl-D-alanine + di-trans,octa-cis-undecaprenyl phosphate = di-trans,octa-cis-undecaprenyl diphospho-N-acetyl-alpha-D-muramoyl-L-alanyl-D-glutamyl-meso-2,6-diaminopimeloyl-D-alanyl-D-alanine + UMP [RHEA:28386]
Member: undecaprenyldiphospho-muramoylpentapeptide beta-N-acetylglucosaminyltransferase (EC 2.4.1.227). Genes: murG (DLJ54_04110, A0A364V6N0)
  di-trans,octa-cis-undecaprenyl diphospho-N-acetyl-alpha-D-muramoyl-L-alanyl-D-glutamyl-meso-2,6-diaminopimeloyl-D-alanyl-D-alanine + UDP-N-acetyl-alpha-D-glucosamine = di-trans,octa-cis-undecaprenyl diphospho-[N-acetyl-alpha-D-glucosaminyl-(1->4)]-N-acetyl-alpha-D-muramoyl-L-alanyl-D-glutamyl-meso-2,6-diaminopimeloyl-D-alanyl-D-alanine + UDP + H(+) [RHEA:31227]
Member: lipid II isoglutaminyl synthase (glutamine-hydrolyzing) (EC 6.3.5.13); glutaminase (EC 3.5.1.2). Genes: gatD (DLJ54_09325, A0A364V3P3)
  beta-D-GlcNAc-(1->4)-Mur2Ac(oyl-L-Ala-gamma-D-Glu-L-Lys-D-Ala-D-Ala)-di-trans,octa-cis-undecaprenyl diphosphate + L-glutamine + ATP + H2O = beta-D-GlcNAc-(1->4)-Mur2Ac(oyl-L-Ala-D-isoglutaminyl-L-Lys-D-Ala-D-Ala)-di-trans,octa-cis-undecaprenyl diphosphate + L-glutamate + ADP + phosphate + H(+) [RHEA:57928]
  L-glutamine + H2O = L-glutamate + NH4(+) [RHEA:15889]
Member: lipid II isoglutaminyl synthase (glutamine-hydrolyzing) (EC 6.3.5.13). Genes: murT (DLJ54_09330, A0A364V3R0)
  beta-D-GlcNAc-(1->4)-Mur2Ac(oyl-L-Ala-gamma-D-Glu-L-Lys-D-Ala-D-Ala)-di-trans,octa-cis-undecaprenyl diphosphate + L-glutamine + ATP + H2O = beta-D-GlcNAc-(1->4)-Mur2Ac(oyl-L-Ala-D-isoglutaminyl-L-Lys-D-Ala-D-Ala)-di-trans,octa-cis-undecaprenyl diphosphate + L-glutamate + ADP + phosphate + H(+) [RHEA:57928]
  beta-D-GlcNAc-(1->4)-Mur2Ac(oyl-L-Ala-gamma-D-Glu-L-Lys-D-Ala-D-Ala)-di-trans,octa-cis-undecaprenyl diphosphate + ATP = beta-D-GlcNAc-(1->4)-Mur2Ac(oyl-L-Ala-gamma-D-O-P-Glu-L-Lys-D-Ala-D-Ala)-di-trans,octa-cis-undecaprenyl diphosphate + ADP [RHEA:59488]
  beta-D-GlcNAc-(1->4)-Mur2Ac(oyl-L-Ala-gamma-D-O-P-Glu-L-Lys-D-Ala-D-Ala)-di-trans,octa-cis-undecaprenyl diphosphate + NH4(+) = beta-D-GlcNAc-(1->4)-Mur2Ac(oyl-L-Ala-D-isoglutaminyl-L-Lys-D-Ala-D-Ala)-di-trans,octa-cis-undecaprenyl diphosphate + phosphate + H(+) [RHEA:57932]
Other members. Genes: DLJ54_02350 (A0A364V7U2)
